Type IV secretion system in Clostridium saccharolyticum WM1

Genome GCF_000144625.1 (Clostridia); 4 of 18 orthologous groups present.

- VirB4, Type IV secretion system ATPase VirB4 (COG3451): CLOSA_RS01540 (WP_013271030.1, 787 aa), CLOSA_RS14115 (WP_041709273.1, 600 aa), CLOSA_RS15675 (WP_013273741.1, 609 aa), CLOSA_RS17750 (WP_013274119.1, 612 aa), CLOSA_RS18700 (WP_041709466.1, 795 aa)
- VirB11, Type IV secretion system ATPase VirB11/Archaellum biosynthesis ATPase ArlI/FlaI (COG0630): CLOSA_RS14235 (WP_242647743.1, 509 aa)
- VirD4, Type IV secretion/DNA transfer system ATPase VirD4/TraG/TraD (COG3505): CLOSA_RS14055 (WP_013273428.1, 615 aa), CLOSA_RS15750 (WP_012104173.1, 600 aa), CLOSA_RS17875 (WP_013274143.1, 761 aa), CLOSA_RS18725 (WP_013274297.1, 585 aa)
- TraF, Type IV secretion/DNA transfer system protease TraF (COG4959): CLOSA_RS10620 (WP_013272770.1, 183 aa)
Not found in this genome: VirB1 (COG6031), VirB2 (COG3838), VirB3 (COG3702), VirB5 (COG6032), VirB6 (COG3704), VirB7 (COG6033), VirB8 (COG3736), VirB9 (COG3504), VirB10 (COG2948), VirD2 (COG3843), VirJ (COG3946), TrbD (COG5268), TrbF (COG3701), TrbL (COG3846)
